Protein biosynthesis > translation initiation > Pre-Initiation Complex (PIC) module > eIF2 Met-tRNA binding factor activity > eIF2-GDP recycling complex (eIF2B) > component eIF2B-beta
Musa acuminata, MapMan bin assignment (PLAZA 5.0)

Identifier: 17.4.1.2.3.2
Parent bin: Protein biosynthesis > translation initiation > Pre-Initiation Complex (PIC) module > eIF2 Met-tRNA binding factor activity > eIF2-GDP recycling complex (eIF2B)

Genes assigned to this bin (1):
- Ma11_g18640
